One subsystem of AGORA2 Parabacteroides distasonis ERR1022330, a genome-scale metabolic model of Parabacteroides distasonis ERR1022330, version 2.01: 4 reactions and 6 genes.
Reactions are grouped by the subsystem they have in other AGORA2 strains.

reaction | equation | compartment | EC | gene rule | PMID
Oxaloacetate Decarboxylase | H+ + Oxaloacetate -> CO2 + Pyruvate | cytoplasm | 1.1.1.38, 1.1.1.40, 4.1.1.-, 4.1.1.3 | ERR1022330.contigs.RAST.CDS.644 or ERR1022330.contigs.RAST.CDS.737 or ERR1022330.contigs.RAST.CDS.643 or ERR1022330.contigs.RAST.CDS.642 | -
ATP:(R)-Glycerate 3-Phosphotransferase Ec:2.7.1.31 | ATP + D-glycerate -> 3-Phospho-D-glycerate + ADP + H+ | cytoplasm | 2.7.1.31 | ERR1022330.contigs.RAST.CDS.3773 | -
Isocitrate:NADP+ Oxidoreductase (Decarboxylating) Ec:1.1.1.42 | Isocitrate + NADP+ <-> oxalatosuccinate(3-) + H+ + NADPH | cytoplasm | 1.1.1.42 | ERR1022330.contigs.RAST.CDS.4215 | -
Oxalosuccinate:NADP+ Oxidoreductase (Decarboxylating) Ec:1.1.1.42 | oxalatosuccinate(3-) + H+ -> 2-Oxoglutarate + CO2 | cytoplasm | 1.1.1.42 | ERR1022330.contigs.RAST.CDS.4215 | -

Genes: ERR1022330.contigs.RAST.CDS.644, ERR1022330.contigs.RAST.CDS.737, ERR1022330.contigs.RAST.CDS.643, ERR1022330.contigs.RAST.CDS.642, ERR1022330.contigs.RAST.CDS.4215, ERR1022330.contigs.RAST.CDS.3773

Subsystem: Unassigned